# Protein homeostasis > ubiquitin-proteasome system > N-degron pathways > Arg/N-degron pathway > Arg/N-recognin activities

Organism: Beta vulgaris subsp. vulgaris
Source: MapMan bin assignment (MapMan store resource 534)

Protein homeostasis > ubiquitin-proteasome system > N-degron pathways > Arg/N-degron pathway > Arg/N-recognin activities > type-I-residues E3 ubiquitin ligase (PRT6) (1):
- bv9_205650_wqwm

Protein homeostasis > ubiquitin-proteasome system > N-degron pathways > Arg/N-degron pathway > Arg/N-recognin activities > type-II-residues E3 ubiquitin ligase (PRT1) (1):
- bv7_167510_hfuz

Identifier: 19.2.1.2.2
Parent bin: Protein homeostasis > ubiquitin-proteasome system > N-degron pathways > Arg/N-degron pathway
Child terms with annotated genes: Protein homeostasis > ubiquitin-proteasome system > N-degron pathways > Arg/N-degron pathway > Arg/N-recognin activities > type-I-residues E3 ubiquitin ligase (PRT6) (1); Protein homeostasis > ubiquitin-proteasome system > N-degron pathways > Arg/N-degron pathway > Arg/N-recognin activities > type-II-residues E3 ubiquitin ligase (PRT1) (1)
